DUMP biosynthesis in Vreelandella subglaciescola

Class: Pyrimidine metabolism. Proteins placed by automatic annotation (unreviewed entries).

Sub-pathway: dUMP from dCTP (dUTP route)
Step 1 of 2: dCTP deaminase (EC 3.5.4.13). Genes: dcd (SAMN05878437_0504, A0A1M7EWU0)
  dCTP + H2O + H(+) = dUTP + NH4(+) [RHEA:22680]
Step 2 of 2: dUTP diphosphatase (EC 3.6.1.23). Genes: dut (SAMN05878437_1331, A0A1M7G866)
  dUTP + H2O = dUMP + diphosphate + H(+) [RHEA:10248]
